Transport, Inner Membrane in Legionella drancourtii LLAP12
Subsystem of EMBL GEMs Legionella drancourtii LLAP12, a genome-scale metabolic model of Legionella drancourtii LLAP12. It holds 113 reactions and 36 genes.
The model file names no subsystems; reactions are grouped by the subsystem or pathway that their identifiers have in BiGG, VMH, KEGG or MetaCyc, so a group may be only a fragment of its pathway.

1. 1,2 diacylglycerol transport via flipping (periplasm to cytoplasm, n-C12:0)
   1,2-Diacyl-sn-glycerol (didodecanoyl, n-C12:0) [periplasm] -> 1,2-Diacyl-sn-glycerol (didodecanoyl, n-C12:0) [cytosol]

2. 1,2 diacylglycerol transport via flipping (periplasm to cytoplasm, n-C14:0)
   1,2-Diacyl-sn-glycerol (ditetradecanoyl, n-C14:0) [periplasm] -> 1,2-Diacyl-sn-glycerol (ditetradecanoyl, n-C14:0) [cytosol]

3. 1,2 diacylglycerol transport via flipping (periplasm to cytoplasm, n-C14:1)
   1,2-Diacyl-sn-glycerol (ditetradec-7-enoyl, n-C14:1) [periplasm] -> 1,2-Diacyl-sn-glycerol (ditetradec-7-enoyl, n-C14:1) [cytosol]

4. 1,2 diacylglycerol transport via flipping (periplasm to cytoplasm, n-C16:0)
   1,2-Diacyl-sn-glycerol (dihexadecanoyl, n-C16:0) [periplasm] -> 1,2-Diacyl-sn-glycerol (dihexadecanoyl, n-C16:0) [cytosol]

5. 1,2 diacylglycerol transport via flipping (periplasm to cytoplasm, n-C16:1)
   1,2-Diacyl-sn-glycerol (dihexadec-9-enoyl, n-C16:1) [periplasm] -> 1,2-Diacyl-sn-glycerol (dihexadec-9-enoyl, n-C16:1) [cytosol]

6. 1,2 diacylglycerol transport via flipping (periplasm to cytoplasm, n-C18:0)
   1,2-Diacyl-sn-glycerol (dioctadecanoyl, n-C18:0) [periplasm] -> 1,2-Diacyl-sn-glycerol (dioctadecanoyl, n-C18:0) [cytosol]

7. 1,2 diacylglycerol transport via flipping (periplasm to cytoplasm, n-C18:1)
   1,2-Diacyl-sn-glycerol (dioctadec-11-enoyl, n-C18:1) [periplasm] -> 1,2-Diacyl-sn-glycerol (dioctadec-11-enoyl, n-C18:1) [cytosol]

8. 2-Acyl-sn-glycero-3-phosphoethanolamine (n-C12:0) transporter via facilitated diffusion (periplasm)
   2-Acyl-sn-glycero-3-phosphoethanolamine (n-C12:0) [periplasm] -> 2-Acyl-sn-glycero-3-phosphoethanolamine (n-C12:0) [cytosol]

9. 2-Acyl-sn-glycero-3-phosphoethanolamine (n-C14:0) transporter via facilitated diffusion (periplasm)
   2-Acyl-sn-glycero-3-phosphoethanolamine (n-C14:0) [periplasm] -> 2-Acyl-sn-glycero-3-phosphoethanolamine (n-C14:0) [cytosol]

10. 2-Acyl-sn-glycero-3-phosphoethanolamine (n-C14:1) transporter via facilitated diffusion (periplasm)
   2-Acyl-sn-glycero-3-phosphoethanolamine (n-C14:1) [periplasm] -> 2-Acyl-sn-glycero-3-phosphoethanolamine (n-C14:1) [cytosol]

11. 2-Acyl-sn-glycero-3-phosphoethanolamine (n-C16:1) transporter via facilitated diffusion (periplasm)
   2-Acyl-sn-glycero-3-phosphoethanolamine (n-C16:1) [periplasm] -> 2-Acyl-sn-glycero-3-phosphoethanolamine (n-C16:1) [cytosol]

12. 2-Acyl-sn-glycero-3-phosphoethanolamine (n-C18:1) transporter via facilitated diffusion (periplasm)
   2-Acyl-sn-glycero-3-phosphoethanolamine (n-C18:1) [periplasm] -> 2-Acyl-sn-glycero-3-phosphoethanolamine (n-C18:1) [cytosol]

13. 2-Acyl-sn-glycero-3-phosphoglycerol (n-C12:0) transporter via facilitated diffusion (periplasm)
   2-Acyl-sn-glycero-3-phosphoglycerol (n-C12:0) [periplasm] -> 2-Acyl-sn-glycero-3-phosphoglycerol (n-C12:0) [cytosol]

14. 2-Acyl-sn-glycero-3-phosphoglycerol (n-C14:0) transporter via facilitated diffusion (periplasm)
   2-Acyl-sn-glycero-3-phosphoglycerol (n-C14:0) [periplasm] -> 2-Acyl-sn-glycero-3-phosphoglycerol (n-C14:0) [cytosol]

15. 2-Acyl-sn-glycero-3-phosphoglycerol (n-C14:1) transporter via facilitated diffusion (periplasm)
   2-Acyl-sn-glycero-3-phosphoglycerol (n-C14:1) [periplasm] -> 2-Acyl-sn-glycero-3-phosphoglycerol (n-C14:1) [cytosol]

16. 2-Acyl-sn-glycero-3-phosphoglycerol (n-C16:0) transporter via facilitated diffusion (periplasm)
   2-Acyl-sn-glycero-3-phosphoglycerol (n-C16:0) [periplasm] -> 2-Acyl-sn-glycero-3-phosphoglycerol (n-C16:0) [cytosol]

17. 2-Acyl-sn-glycero-3-phosphoglycerol (n-C16:1) transporter via facilitated diffusion (periplasm)
   2-Acyl-sn-glycero-3-phosphoglycerol (n-C16:1) [periplasm] -> 2-Acyl-sn-glycero-3-phosphoglycerol (n-C16:1) [cytosol]

18. 2-Acyl-sn-glycero-3-phosphoglycerol (n-C18:0) transporter via facilitated diffusion (periplasm)
   2-Acyl-sn-glycero-3-phosphoglycerol (n-C18:0) [periplasm] -> 2-Acyl-sn-glycero-3-phosphoglycerol (n-C18:0) [cytosol]

19. 2-Acyl-sn-glycero-3-phosphoglycerol (n-C18:1) transporter via facilitated diffusion (periplasm)
   2-Acyl-sn-glycero-3-phosphoglycerol (n-C18:1) [periplasm] -> 2-Acyl-sn-glycero-3-phosphoglycerol (n-C18:1) [cytosol]

20. 4-hydroxybenzoaldehyde transport in via proton symport  (periplasm)
   H+ [periplasm] + 4-Hydroxybenzaldehyde [periplasm] -> H+ [cytosol] + 4-Hydroxybenzaldehyde [cytosol]

21. Acetate reversible transport via proton symport (periplasm)
   Acetate [periplasm] + H+ [periplasm] <-> Acetate [cytosol] + H+ [cytosol]
   Genes: WP_006869692.1

22. Adenine transport via proton symport (reversible) (periplasm)
   Adenine [periplasm] + H+ [periplasm] <-> Adenine [cytosol] + H+ [cytosol]
   Genes: WP_040535087.1

23. Adenosine transport in via proton symport (periplasm)
   Adenosine [periplasm] + H+ [periplasm] <-> Adenosine [cytosol] + H+ [cytosol]

24. 2-oxoglutarate reversible transport via symport (periplasm)
   2-Oxoglutarate [periplasm] + H+ [periplasm] <-> 2-Oxoglutarate [cytosol] + H+ [cytosol]
   Genes: WP_050805508.1

25. L-arabinose transport via proton symport (periplasm)
   L-Arabinose [periplasm] + H+ [periplasm] <-> L-Arabinose [cytosol] + H+ [cytosol]
   Genes: WP_006872344.1

26. Arsenite transporter via sodium antiport (periplasm)
   Arsenite [cytosol] + Sodium [periplasm] -> Sodium [cytosol] + Arsenite [periplasm]
   Genes: WP_006869780.1

27. Aspartate transport via proton symport (2 H) (periplasm)
   L-Aspartate [periplasm] + 2 H+ [periplasm] -> L-Aspartate [cytosol] + 2 H+ [cytosol]
   Genes: WP_006869692.1

28. Butanol transport via proton symport (periplasm)
   H+ [periplasm] + Butanol [periplasm] <-> H+ [cytosol] + Butanol [cytosol]

29. Benzaldehyde transport in via proton symport (periplasm)
   H+ [periplasm] + Benzaldehyde [periplasm] -> H+ [cytosol] + Benzaldehyde [cytosol]

30. Benzoate transport in via proton symport (periplasm)
   H+ [periplasm] + Benzoate [periplasm] -> H+ [cytosol] + Benzoate [cytosol]
   Genes: WP_006869692.1

31. Calcium transport via ABC system (periplasm), EC 3.6.3.8
   ATP [cytosol] + H2O [cytosol] + Calcium [periplasm] -> ADP [cytosol] + Calcium [cytosol] + H+ [cytosol] + Phosphate [cytosol]
   Genes: WP_006869515.1 or WP_050805539.1

32. Cadmium (Cd+2) transport out via proton antiport (periplasm)
   Cadmium [cytosol] + H+ [periplasm] + Potassium [periplasm] -> H+ [cytosol] + Potassium [cytosol] + Cadmium [periplasm]
   Genes: (WP_006869102.1 and WP_006870953.1 and WP_006872158.1 and WP_085955944.1) or (WP_006870953.1 and WP_006871704.1 and WP_006872158.1 and WP_085955944.1)

33. L-Cysteinylglycine (Cys-Gly) transport via ABC system (periplasm)
   ATP [cytosol] + H2O [cytosol] + Cys-Gly [periplasm] -> ADP [cytosol] + Cys-Gly [cytosol] + H+ [cytosol] + Phosphate [cytosol]

34. Chitobiose transport via PEP:Pyr PTS (periplasm)
   Phosphoenolpyruvate [cytosol] + N,N'-diacetylchitobiose [periplasm] -> Diacetylchitobiose-6-phosphate [cytosol] + Pyruvate [cytosol]
   Genes: WP_006872532.1

35. CO2 transporter via diffusion (periplasm)
   CO2 [periplasm] <-> CO2 [cytosol]
   Genes: none (spontaneous)

36. Cobalt transport out via proton antiporter (periplasm)
   Co2+ [cytosol] + H+ [periplasm] + Potassium [periplasm] -> H+ [cytosol] + Potassium [cytosol] + Co2+ [periplasm]
   Genes: (WP_006869102.1 and WP_006870953.1 and WP_006872158.1 and WP_085955944.1) or (WP_006870953.1 and WP_006871704.1 and WP_006872158.1 and WP_085955944.1)

37. L-carnitine outward transport (H+ antiport)
   L-Carnitine [periplasm] + H+ [periplasm] <-> L-Carnitine [cytosol] + H+ [cytosol]
   Genes: WP_006869213.1

38. Copper transport via ABC system (periplasm), EC 3.6.3.4
   ATP [cytosol] + H2O [cytosol] + Cu2+ [periplasm] -> ADP [cytosol] + Cu2+ [cytosol] + H+ [cytosol] + Phosphate [cytosol]
   Genes: WP_006872089.1

39. L-cysteine export via facilitated transport
   L-Cysteine [cytosol] -> L-Cysteine [periplasm]
   Genes: WP_006871980.1

40. D-alanine transport in via proton symport (periplasm)
   D-Alanine [periplasm] + H+ [periplasm] -> D-Alanine [cytosol] + H+ [cytosol]
   Genes: WP_006871831.1

41. Ethanol reversible transport via diffusion (periplasm)
   Ethanol [periplasm] <-> Ethanol [cytosol]
   Genes: none (spontaneous)

42. Fatty-acid--CoA ligase (isobutanoate transport via vectoral Co-A coupling)
   ATP [cytosol] + CoA [cytosol] + H+ [periplasm] + Isobutyrate [periplasm] -> AMP [cytosol] + H+ [cytosol] + Diphosphate [cytosol] + Isobutyryl-CoA [cytosol]

43. Fatty-acid--CoA ligase (butanoate transport via vectoral Co-A coupling)
   ATP [cytosol] + CoA [cytosol] + Butyrate (n-C4:0) [periplasm] + H+ [periplasm] -> AMP [cytosol] + Butanoyl-CoA [cytosol] + H+ [cytosol] + Diphosphate [cytosol]

44. Iron (III) transport via ABC system (GTP) (periplasm)
   GTP [cytosol] + H2O [cytosol] + Fe3+ [periplasm] -> Fe3+ [cytosol] + GDP [cytosol] + H+ [cytosol] + Phosphate [cytosol]
   Genes: WP_006869462.1

45. Fumarate transport via proton symport (2 H) (periplasm)
   Fumarate [periplasm] + 2 H+ [periplasm] -> Fumarate [cytosol] + 2 H+ [cytosol]
   Genes: WP_006869692.1

46. Sn-glycerol-3-phosphocholine transport via ABC system (periplasm)
   ATP [cytosol] + H2O [cytosol] + Sn-Glycero-3-phosphocholine [periplasm] -> ADP [cytosol] + Sn-Glycero-3-phosphocholine [cytosol] + H+ [cytosol] + Phosphate [cytosol]
   Genes: WP_006870661.1 and WP_006872793.1 and WP_006872794.1 and WP_040536510.1

47. Sn-glycerol-3-phosphoethanolamine transport via ABC system (periplasm)
   ATP [cytosol] + H2O [cytosol] + Sn-Glycero-3-phosphoethanolamine [periplasm] -> ADP [cytosol] + Sn-Glycero-3-phosphoethanolamine [cytosol] + H+ [cytosol] + Phosphate [cytosol]
   Genes: WP_006870661.1 and WP_006872793.1 and WP_006872794.1 and WP_040536510.1

48. Sn-glycerol-3-phosphoglycerol transport via ABC system (periplasm)
   ATP [cytosol] + H2O [cytosol] + Glycerophosphoglycerol [periplasm] -> ADP [cytosol] + Glycerophosphoglycerol [cytosol] + H+ [cytosol] + Phosphate [cytosol]
   Genes: WP_006870661.1 and WP_006872793.1 and WP_006872794.1 and WP_040536510.1

49. Sn-glycerol-3-phosphoethanolamine transport via ABC system (periplasm)
   ATP [cytosol] + H2O [cytosol] + Sn-Glycero-3-phospho-1-inositol [periplasm] -> ADP [cytosol] + Sn-Glycero-3-phospho-1-inositol [cytosol] + H+ [cytosol] + Phosphate [cytosol]
   Genes: WP_006870661.1 and WP_006872793.1 and WP_006872794.1 and WP_040536510.1

50. Sn-glycerol-3-phosphoserine transport via ABC system (periplasm)
   ATP [cytosol] + H2O [cytosol] + Glycerophosphoserine [periplasm] -> ADP [cytosol] + Glycerophosphoserine [cytosol] + H+ [cytosol] + Phosphate [cytosol]
   Genes: WP_006870661.1 and WP_006872793.1 and WP_006872794.1 and WP_040536510.1

51. D-galactose transport in via proton symport (periplasm)
   D-Galactose [periplasm] + H+ [periplasm] -> D-Galactose [cytosol] + H+ [cytosol]
   Genes: WP_006872344.1

52. D-glucose transport in via proton symport (periplasm)
   D-Glucose [periplasm] + H+ [periplasm] -> D-Glucose [cytosol] + H+ [cytosol]
   Genes: WP_006872344.1

53. Sn-Glycerol 2-phosphate transport via ABC system (periplasm)
   ATP [cytosol] + H2O [cytosol] + Glycerol 2-phosphate [periplasm] -> ADP [cytosol] + Glycerol 2-phosphate [cytosol] + H+ [cytosol] + Phosphate [cytosol]
   Genes: WP_006870661.1 and WP_006872793.1 and WP_006872794.1 and WP_040536510.1

54. Sn-Glycerol 3-phosphate transport via ABC system (periplasm), EC 3.6.3.20
   ATP [cytosol] + H2O [cytosol] + Glycerol 3-phosphate [periplasm] -> ADP [cytosol] + Glycerol 3-phosphate [cytosol] + H+ [cytosol] + Phosphate [cytosol]
   Genes: WP_006870661.1 and WP_006872793.1 and WP_006872794.1 and WP_040536510.1

55. Glycerol transport via channel (periplasm)
   Glycerol [cytosol] <-> Glycerol [periplasm]
   Genes: none (spontaneous)

56. Glutathione export via ABC system (cytoplasm to periplasm)
   ATP [cytosol] + Reduced glutathione [cytosol] + H2O [cytosol] -> ADP [cytosol] + H+ [cytosol] + Phosphate [cytosol] + Reduced glutathione [periplasm]

57. H2O transport via diffusion (periplasm)
   H2O [periplasm] <-> H2O [cytosol]
   Genes: none (spontaneous)

58. Indole transport via proton symport, irreversible (periplasm)
   H+ [cytosol] + Indole [cytosol] -> H+ [periplasm] + Indole [periplasm]
   Genes: WP_006870126.1 or WP_040536291.1 or (WP_006870125.1 and WP_006870126.1) or (WP_006870125.1 and WP_006870126.1 and WP_040535036.1)

59. KDO(2)-lipid IV A transport via ABC system (periplasm)
   ATP [cytosol] + H2O [cytosol] + KDO(2)-lipid IV(A) [cytosol] -> ADP [cytosol] + H+ [cytosol] + Phosphate [cytosol] + KDO(2)-lipid IV(A) [periplasm]
   Genes: WP_040534692.1 or WP_040535135.1

60. L-leucine reversible transport via proton symport (periplasm)
   H+ [periplasm] + L-Leucine [periplasm] <-> H+ [cytosol] + L-Leucine [cytosol]

61. L-lysine transport in via proton symport (periplasm)
   H+ [periplasm] + L-Lysine [periplasm] -> H+ [cytosol] + L-Lysine [cytosol]
   Genes: WP_006872095.1

62. Malate transport via proton symport (2 H) (periplasm)
   2 H+ [periplasm] + L-Malate [periplasm] -> 2 H+ [cytosol] + L-Malate [cytosol]
   Genes: WP_006869692.1

63. Methanol reversible transport via diffusion (periplasm)
   Methanol [periplasm] <-> Methanol [cytosol]
   Genes: none (spontaneous)

64. Manganese (Mn+2) transport in via proton symport (periplasm)
   H+ [periplasm] + Mn2+ [periplasm] -> H+ [cytosol] + Mn2+ [cytosol]

65. Nickel transport out via antiport (periplasm)
   Nickel [cytosol] + H+ [periplasm] + Potassium [periplasm] -> H+ [cytosol] + Potassium [cytosol] + Nickel [periplasm]
   Genes: (WP_006869102.1 and WP_006870953.1 and WP_006872158.1 and WP_085955944.1) or (WP_006870953.1 and WP_006871704.1 and WP_006872158.1 and WP_085955944.1)

66. Oxaloacetate transport via proton symport 2 H  periplasm
   2 H+ [periplasm] + Oxaloacetate [periplasm] -> 2 H+ [cytosol] + Oxaloacetate [cytosol]
   Genes: WP_006869692.1

67. Orotate transport via proton symport (2 H) (periplasm)
   2 H+ [periplasm] + Orotate [periplasm] -> 2 H+ [cytosol] + Orotate [cytosol]
   Genes: WP_006869692.1

68. Oxalate:Formate antiporter (periplasm)
   Formate [cytosol] + Oxalate [periplasm] <-> Oxalate [cytosol] + Formate [periplasm]

69. Phosphatidate transport via ABC system (n-C12:0, periplasm)
   ATP [cytosol] + H2O [cytosol] + 1,2-didodecanoyl-sn-glycerol 3-phosphate [cytosol] -> ADP [cytosol] + H+ [cytosol] + Phosphate [cytosol] + 1,2-didodecanoyl-sn-glycerol 3-phosphate [periplasm]
   Genes: WP_040534692.1 or WP_040535135.1

70. Phosphatidate transport via ABC system (n-C14:0, periplasm)
   ATP [cytosol] + H2O [cytosol] + 1,2-ditetradecanoyl-sn-glycerol 3-phosphate [cytosol] -> ADP [cytosol] + H+ [cytosol] + Phosphate [cytosol] + 1,2-ditetradecanoyl-sn-glycerol 3-phosphate [periplasm]
   Genes: WP_040534692.1 or WP_040535135.1

71. Phosphatidate transport via ABC system (n-C14:1, periplasm)
   ATP [cytosol] + H2O [cytosol] + 1,2-ditetradec-7-enoyl-sn-glycerol 3-phosphate [cytosol] -> ADP [cytosol] + H+ [cytosol] + Phosphate [cytosol] + 1,2-ditetradec-7-enoyl-sn-glycerol 3-phosphate [periplasm]
   Genes: WP_040534692.1 or WP_040535135.1

72. Phosphatidate transport via ABC system (n-C16:0, periplasm)
   ATP [cytosol] + H2O [cytosol] + 1,2-dihexadecanoyl-sn-glycerol 3-phosphate [cytosol] -> ADP [cytosol] + H+ [cytosol] + Phosphate [cytosol] + 1,2-dihexadecanoyl-sn-glycerol 3-phosphate [periplasm]
   Genes: WP_040534692.1 or WP_040535135.1

73. Phosphatidate transport via ABC system (n-C16:1, periplasm)
   ATP [cytosol] + H2O [cytosol] + 1,2-dihexadec-9-enoyl-sn-glycerol 3-phosphate [cytosol] -> ADP [cytosol] + H+ [cytosol] + Phosphate [cytosol] + 1,2-dihexadec-9-enoyl-sn-glycerol 3-phosphate [periplasm]
   Genes: WP_040534692.1 or WP_040535135.1

74. Phosphatidate transport via ABC system (n-C18:0, periplasm)
   ATP [cytosol] + H2O [cytosol] + 1,2-dioctadecanoyl-sn-glycerol 3-phosphate [cytosol] -> ADP [cytosol] + H+ [cytosol] + Phosphate [cytosol] + 1,2-dioctadecanoyl-sn-glycerol 3-phosphate [periplasm]
   Genes: WP_040534692.1 or WP_040535135.1

75. Phosphatidate transport via ABC system (n-C18:1, periplasm)
   ATP [cytosol] + H2O [cytosol] + 1,2-dioctadec-11-enoyl-sn-glycerol 3-phosphate [cytosol] -> ADP [cytosol] + H+ [cytosol] + Phosphate [cytosol] + 1,2-dioctadec-11-enoyl-sn-glycerol 3-phosphate [periplasm]
   Genes: WP_040534692.1 or WP_040535135.1

76. Phosphatidylethanolamine transport via ABC system (n-C12:0, periplasm)
   ATP [cytosol] + H2O [cytosol] + Phosphatidylethanolamine (didodecanoyl, n-C12:0) [cytosol] -> ADP [cytosol] + H+ [cytosol] + Phosphate [cytosol] + Phosphatidylethanolamine (didodecanoyl, n-C12:0) [periplasm]
   Genes: WP_040534269.1 or WP_040534692.1 or WP_040535135.1

77. Phosphatidylethanolamine transport via ABC system (n-C14:0, periplasm)
   ATP [cytosol] + H2O [cytosol] + Phosphatidylethanolamine (ditetradecanoyl, n-C14:0) [cytosol] -> ADP [cytosol] + H+ [cytosol] + Phosphate [cytosol] + Phosphatidylethanolamine (ditetradecanoyl, n-C14:0) [periplasm]
   Genes: WP_040534692.1 or WP_040535135.1

78. Phosphatidylethanolamine transport via ABC system (n-C14:1, periplasm)
   ATP [cytosol] + H2O [cytosol] + Phosphatidylethanolamine (ditetradec-7-enoyl, n-C14:1) [cytosol] -> ADP [cytosol] + H+ [cytosol] + Phosphate [cytosol] + Phosphatidylethanolamine (ditetradec-7-enoyl, n-C14:1) [periplasm]
   Genes: WP_040534692.1 or WP_040535135.1

79. Phosphatidylethanolamine transport via ABC system (n-C16:0, periplasm)
   ATP [cytosol] + H2O [cytosol] + Phosphatidylethanolamine (dihexadecanoyl, n-C16:0) [cytosol] -> ADP [cytosol] + H+ [cytosol] + Phosphate [cytosol] + Phosphatidylethanolamine (dihexadecanoyl, n-C16:0) [periplasm]
   Genes: WP_040534269.1 or WP_040534692.1 or WP_040535135.1

80. Phosphatidylethanolamine transport via ABC system (n-C16:1, periplasm)
   ATP [cytosol] + H2O [cytosol] + Phosphatidylethanolamine (dihexadec-9enoyl, n-C16:1) [cytosol] -> ADP [cytosol] + H+ [cytosol] + Phosphate [cytosol] + Phosphatidylethanolamine (dihexadec-9enoyl, n-C16:1) [periplasm]
   Genes: WP_040534269.1 or WP_040534692.1 or WP_040535135.1

81. Phosphatidylethanolamine transport via ABC system (n-C18:0, periplasm)
   ATP [cytosol] + H2O [cytosol] + Phosphatidylethanolamine (dioctadecanoyl, n-C18:0) [cytosol] -> ADP [cytosol] + H+ [cytosol] + Phosphate [cytosol] + Phosphatidylethanolamine (dioctadecanoyl, n-C18:0) [periplasm]
   Genes: WP_040534269.1 or WP_040534692.1 or WP_040535135.1

82. Phosphatidylethanolamine transport via ABC system (n-C18:1, periplasm)
   ATP [cytosol] + H2O [cytosol] + Phosphatidylethanolamine (dioctadec-11-enoyl, n-C18:1) [cytosol] -> ADP [cytosol] + H+ [cytosol] + Phosphate [cytosol] + Phosphatidylethanolamine (dioctadec-11-enoyl, n-C18:1) [periplasm]
   Genes: WP_040534269.1 or WP_040534692.1 or WP_040535135.1

83. Phosphatidylglycerol transport via ABC system (n-C12:0, periplasm)
   ATP [cytosol] + H2O [cytosol] + Phosphatidylglycerol (didodecanoyl, n-C12:0) [cytosol] -> ADP [cytosol] + H+ [cytosol] + Phosphate [cytosol] + Phosphatidylglycerol (didodecanoyl, n-C12:0) [periplasm]
   Genes: WP_040534692.1 or WP_040535135.1

84. Phosphatidylglycerol transport via ABC system (n-C14:0, periplasm)
   ATP [cytosol] + H2O [cytosol] + Phosphatidylglycerol (ditetradecanoyl, n-C14:0) [cytosol] -> ADP [cytosol] + H+ [cytosol] + Phosphate [cytosol] + Phosphatidylglycerol (ditetradecanoyl, n-C14:0) [periplasm]
   Genes: WP_040534692.1 or WP_040535135.1

85. Phosphatidylglycerol transport via ABC system (n-C14:1, periplasm)
   ATP [cytosol] + H2O [cytosol] + Phosphatidylglycerol (ditetradec-7-enoyl, n-C14:1) [cytosol] -> ADP [cytosol] + H+ [cytosol] + Phosphate [cytosol] + Phosphatidylglycerol (ditetradec-7-enoyl, n-C14:1) [periplasm]
   Genes: WP_040534692.1 or WP_040535135.1

86. Phosphatidylglycerol transport via ABC system (n-C16:0, periplasm)
   ATP [cytosol] + H2O [cytosol] + Phosphatidylglycerol (dihexadecanoyl, n-C16:0) [cytosol] -> ADP [cytosol] + H+ [cytosol] + Phosphate [cytosol] + Phosphatidylglycerol (dihexadecanoyl, n-C16:0) [periplasm]
   Genes: WP_040534692.1 or WP_040535135.1

87. Phosphatidylglycerol transport via ABC system (n-C16:1, periplasm)
   ATP [cytosol] + H2O [cytosol] + Phosphatidylglycerol (dihexadec-9-enoyl, n-C16:1) [cytosol] -> ADP [cytosol] + H+ [cytosol] + Phosphate [cytosol] + Phosphatidylglycerol (dihexadec-9-enoyl, n-C16:1) [periplasm]
   Genes: WP_040534692.1 or WP_040535135.1

88. Phosphatidylglycerol transport via ABC system (n-C18:0, periplasm)
   ATP [cytosol] + H2O [cytosol] + Phosphatidylglycerol (dioctadecanoyl, n-C18:0) [cytosol] -> ADP [cytosol] + H+ [cytosol] + Phosphate [cytosol] + Phosphatidylglycerol (dioctadecanoyl, n-C18:0) [periplasm]
   Genes: WP_040534692.1 or WP_040535135.1

89. Phosphatidylglycerol transport via ABC system (n-C18:1, periplasm)
   ATP [cytosol] + H2O [cytosol] + Phosphatidylglycerol (dioctadec-11-enoyl, n-C18:1) [cytosol] -> ADP [cytosol] + H+ [cytosol] + Phosphate [cytosol] + Phosphatidylglycerol (dioctadec-11-enoyl, n-C18:1) [periplasm]
   Genes: WP_040534692.1 or WP_040535135.1

90. Phosphatidylglycerophosphate transport via ABC system (n-C12:0, periplasm)
   ATP [cytosol] + H2O [cytosol] + Phosphatidylglycerophosphate (didodecanoyl, n-C12:0) [cytosol] -> ADP [cytosol] + H+ [cytosol] + Phosphate [cytosol] + Phosphatidylglycerophosphate (didodecanoyl, n-C12:0) [periplasm]
   Genes: WP_040534269.1 or WP_040534692.1 or WP_040535135.1

91. Phosphatidylglycerophosphate transport via ABC system (n-C14:0, periplasm)
   ATP [cytosol] + H2O [cytosol] + Phosphatidylglycerophosphate (ditetradecanoyl, n-C14:0) [cytosol] -> ADP [cytosol] + H+ [cytosol] + Phosphate [cytosol] + Phosphatidylglycerophosphate (ditetradecanoyl, n-C14:0) [periplasm]
   Genes: WP_040534692.1 or WP_040535135.1

92. Phosphatidylglycerophosphate transport via ABC system (n-C14:1, periplasm)
   ATP [cytosol] + H2O [cytosol] + Phosphatidylglycerophosphate (ditetradec-7-enoyl, n-C14:1) [cytosol] -> ADP [cytosol] + H+ [cytosol] + Phosphate [cytosol] + Phosphatidylglycerophosphate (ditetradec-7-enoyl, n-C14:1) [periplasm]
   Genes: WP_040534692.1 or WP_040535135.1

93. Phosphatidylglycerophosphate transport via ABC system (n-C16:0, periplasm)
   ATP [cytosol] + H2O [cytosol] + Phosphatidylglycerophosphate (dihexadecanoyl, n-C16:0) [cytosol] -> ADP [cytosol] + H+ [cytosol] + Phosphate [cytosol] + Phosphatidylglycerophosphate (dihexadecanoyl, n-C16:0) [periplasm]
   Genes: WP_040534269.1 or WP_040534692.1 or WP_040535135.1

94. Phosphatidylglycerophosphate transport via ABC system (n-C16:1, periplasm)
   ATP [cytosol] + H2O [cytosol] + Phosphatidylglycerophosphate (dihexadec-9-enoyl, n-C16:1) [cytosol] -> ADP [cytosol] + H+ [cytosol] + Phosphate [cytosol] + Phosphatidylglycerophosphate (dihexadec-9-enoyl, n-C16:1) [periplasm]
   Genes: WP_040534269.1 or WP_040534692.1 or WP_040535135.1

95. Phosphatidylglycerophosphate transport via ABC system (n-C18:0, periplasm)
   ATP [cytosol] + H2O [cytosol] + Phosphatidylglycerophosphate (dioctadecanoyl, n-C18:0) [cytosol] -> ADP [cytosol] + H+ [cytosol] + Phosphate [cytosol] + Phosphatidylglycerophosphate (dioctadecanoyl, n-C18:0) [periplasm]
   Genes: WP_040534269.1 or WP_040534692.1 or WP_040535135.1

96. Phosphatidylglycerophosphate transport via ABC system (n-C18:1, periplasm)
   ATP [cytosol] + H2O [cytosol] + Phosphatidylglycerophosphate (dioctadec-11-enoyl, n-C18:1) [cytosol] -> ADP [cytosol] + H+ [cytosol] + Phosphate [cytosol] + Phosphatidylglycerophosphate (dioctadec-11-enoyl, n-C18:1) [periplasm]
   Genes: WP_040534269.1 or WP_040534692.1 or WP_040535135.1

97. Na+/Propionate symporter (periplasm)
   Sodium [periplasm] + Propionate (n-C3:0) [periplasm] -> Sodium [cytosol] + Propionate (n-C3:0) [cytosol]

98. L-Prolinylglycine (Pro-Gly) transport via ABC system (periplasm)
   ATP [cytosol] + H2O [cytosol] + L-Prolinylglycine [periplasm] -> ADP [cytosol] + H+ [cytosol] + Phosphate [cytosol] + L-Prolinylglycine [cytosol]

99. L-proline reversible transport via proton symport (periplasm)
   H+ [periplasm] + L-Proline [periplasm] <-> H+ [cytosol] + L-Proline [cytosol]
   Genes: WP_006869213.1

100. L-serine reversible transport via proton symport (periplasm)
   H+ [periplasm] + L-Serine [periplasm] <-> H+ [cytosol] + L-Serine [cytosol]
   Genes: WP_006871315.1

101. Succinate transport via proton symport (2 H) (periplasm)
   2 H+ [periplasm] + Succinate [periplasm] -> 2 H+ [cytosol] + Succinate [cytosol]
   Genes: WP_006869692.1

102. L-tyrosine reversible transport via proton symport (periplasm)
   H+ [periplasm] + L-Tyrosine [periplasm] <-> H+ [cytosol] + L-Tyrosine [cytosol]
   Genes: WP_006869127.1 or WP_006869129.1

103. Zinc transport out via antiport (periplasm)
   Zinc [cytosol] + H+ [periplasm] + Potassium [periplasm] -> H+ [cytosol] + Potassium [cytosol] + Zinc [periplasm]
   Genes: (WP_006869102.1 and WP_006870953.1 and WP_006872158.1 and WP_085955944.1) or (WP_006870953.1 and WP_006871704.1 and WP_006872158.1 and WP_085955944.1)

104. 4-aminobutyrate transport in via proton symport (periplasm)
   4-Aminobutanoate [periplasm] + H+ [periplasm] -> 4-Aminobutanoate [cytosol] + H+ [cytosol]

105. 4-aminobutyrate/glutamate antiport (periplasm)
   4-Aminobutanoate [cytosol] + L-Glutamate [periplasm] <-> L-Glutamate [cytosol] + 4-Aminobutanoate [periplasm]
   Genes: WP_006872325.1

106. Arsenate reversible transport via symport (periplasm)
   H+ [periplasm] + Arsenate [periplasm] <-> Arsenate [cytosol] + H+ [cytosol]
   Genes: WP_006869449.1

107. Arsenate transporter via sodium antiport (periplasm)
   Arsenate [cytosol] + Sodium [periplasm] -> Sodium [cytosol] + Arsenate [periplasm]
   Genes: WP_006869780.1

108. D-carnitine outward transport (H+ antiport)
   D-Carnitine [periplasm] + H+ [periplasm] <-> D-Carnitine [cytosol] + H+ [cytosol]
   Genes: WP_006869213.1

109. L-carnitine/D-carnitine antiporter (periplasm)
   D-Carnitine [cytosol] + L-Carnitine [periplasm] -> L-Carnitine [cytosol] + D-Carnitine [periplasm]

110. D-arabinose transport via proton symport (periplasm)
   H+ [periplasm] + D Arabinose [periplasm] -> H+ [cytosol] + D Arabinose [cytosol]
   Genes: WP_006872344.1 or WP_006872517.1

111. D-arabinose transport via proton antiport (periplasm)
   H+ [periplasm] + D Arabinose [cytosol] -> H+ [cytosol] + D Arabinose [periplasm]

112. Iron (II) transport via ABC system (GTP) (periplasm)
   GTP [cytosol] + H2O [cytosol] + Fe2+ [periplasm] -> Fe2+ [cytosol] + GDP [cytosol] + H+ [cytosol] + Phosphate [cytosol]
   Genes: WP_006869462.1

113. Iron(II) transport out via antiport (periplasm)
   Fe2+ [cytosol] + H+ [periplasm] + Potassium [periplasm] -> H+ [cytosol] + Potassium [cytosol] + Fe2+ [periplasm]
   Genes: (WP_006869102.1 and WP_006870953.1 and WP_006872158.1 and WP_085955944.1) or (WP_006870953.1 and WP_006871704.1 and WP_006872158.1 and WP_085955944.1)

Genes: WP_006869692.1, WP_040535087.1, WP_050805508.1, WP_006872344.1, WP_006869780.1, WP_006869449.1, WP_006869515.1, WP_050805539.1, WP_006869102.1, WP_006870953.1, WP_006872158.1, WP_085955944.1, WP_006871704.1, WP_006872532.1, WP_006869213.1, WP_006872089.1, WP_006871980.1, WP_006871831.1, WP_006872517.1, WP_006869462.1, WP_006870661.1, WP_006872793.1, WP_006872794.1, WP_040536510.1, WP_006872325.1, WP_006870126.1, WP_040536291.1, WP_006870125.1, WP_040535036.1, WP_040534692.1, WP_040535135.1, WP_006872095.1, WP_040534269.1, WP_006871315.1, WP_006869127.1, WP_006869129.1